Pathway: Pentose and glucuronate interconversions - Dermacentor albipictus (winter tick)
KEGG pathway dalb00040
Organism: Dermacentor albipictus (winter tick) (Eukaryotes > Animals > other Arthropods > Chelicerates)
The steps and any description are KEGG's general ones. This genome's genes are matched to them by orthology.
Class: Metabolism > Carbohydrate metabolism

[Glucuronate pathway (uronate pathway) (module M00014, partly present)]
1. UDP-glucose <=> UDP-glucuronate. UDP-glucose + H2O + 2 NAD+ <=> UDP-glucuronate + 2 NADH + 2 H+ (R00286, EC 1.1.1.22). Catalysed by UDPglucose 6-dehydrogenase: sgl (135902545).
2. UDP-glucuronate <=> beta-D-Glucuronoside. Reaction R01383. No gene is listed for this step.
3. beta-D-Glucuronoside => D-Glucuronate. H2O + beta-D-Glucuronoside <=> D-Glucuronate + Alcohol (R01478, EC 3.2.1.31). Catalysed by beta-glucuronidase: 135902267, 139054594.
4. D-Glucuronate <=> L-Gulonate. L-Gulonate + NADP+ <=> D-Glucuronate + NADPH + H+ (R01481, EC 1.1.1.2). Catalysed by alcohol dehydrogenase (NADP+): 135918016.
5. L-Gulonate <=> 3-Dehydro-L-gulonate. L-Gulonate + NAD+ <=> 3-Dehydro-L-gulonate + NADH + H+ (R02640, EC 1.1.1.45). Catalysed by L-gulonate 3-dehydrogenase: Had1 (135906258).
6. 3-Dehydro-L-gulonate <=> L-Xylulose. 3-Dehydro-L-gulonate <=> L-Xylulose + CO2 (R01905, EC 4.1.1.34). Catalysed by dehydro-L-gulonate decarboxylase: 135900877.
7. L-Xylulose <=> Xylitol. Xylitol + NADP+ <=> L-Xylulose + NADPH + H+ (R01904, EC 1.1.1.10). Catalysed by L-xylulose reductase: 135904848, 139049488.
8. Xylitol <=> D-Xylulose. Xylitol + NAD+ <=> D-Xylulose + NADH + H+ (R01896, EC 1.1.1.14). Catalysed by L-iditol 2-dehydrogenase: 139061067.
9. D-Xylulose <=> D-Xylulose 5-phosphate. ATP + D-Xylulose <=> ADP + D-Xylulose 5-phosphate (R01639, EC 2.7.1.17). Catalysed by xylulokinase: 139054669.

[Further reactions]
- D-Glucose 1-phosphate => UDP-glucose. UTP + D-Glucose 1-phosphate <=> Diphosphate + UDP-glucose (R00289, EC 2.7.7.9). Catalysed by UTP--glucose-1-phosphate uridylyltransferase: UGP (135919742).
- Xylitol <=> D-Xylose. Xylitol + NADP+ <=> D-Xylose + NADPH + H+ (R01431, EC 1.1.1.21). Catalysed by aldehyde reductase: 135898362, 135903979, 135918351, 139059329.
- D-Xylose => D-Xylonolactone. D-Xylose + NADP+ <=> D-Xylonolactone + NADPH + H+ (R01430, EC 1.1.1.179). Catalysed by dihydrodiol dehydrogenase / D-xylose 1-dehydrogenase (NADP): 135913584, 135914028.
- D-Ribulose 5-phosphate <=> D-Xylulose 5-phosphate (R01529, EC 5.1.3.1). Catalysed by ribulose-phosphate 3-epimerase: Rpe (135915399).
- D-Ribulose <=> D-Ribulose 5-phosphate. ATP + D-Ribulose <=> ADP + D-Ribulose 5-phosphate (R01526, EC 2.7.1.47). Catalysed by D-ribulokinase: 135897487, 135908911.
- L-Arabitol <=> L-Arabinose. L-Arabitol + NAD+ <=> L-Arabinose + NADH + H+ (R01758, EC 1.1.1.21). Catalysed by aldehyde reductase: 135898362, 135903979, 135918351, 139059329.
- L-Arabitol <=> L-Arabinose. L-Arabitol + NADP+ <=> L-Arabinose + NADPH + H+ (R01759, EC 1.1.1.21). Catalysed by aldehyde reductase: 135898362, 135903979, 135918351, 139059329.
- D-Ribitol 5-phosphate <=> CDP-ribitol. CTP + D-Ribitol 5-phosphate <=> Diphosphate + CDP-ribitol (R02921, EC 2.7.7.40). Catalysed by D-ribitol-5-phosphate cytidylyltransferase: 135901593.
